XMP biosynthesis via salvage pathway in Ketogulonicigenium vulgare WSH-001

Class: Purine metabolism. Proteins placed by automatic annotation (unreviewed entries).

Sub-pathway: XMP from xanthine
Step 1 of 1: xanthine phosphoribosyltransferase (EC 2.4.2.22); hypoxanthine phosphoribosyltransferase (EC 2.4.2.8). Genes: gpt (KVU_0616, F9Y3U1)
  XMP + diphosphate = xanthine + 5-phospho-alpha-D-ribose 1-diphosphate [RHEA:10800]
  GMP + diphosphate = guanine + 5-phospho-alpha-D-ribose 1-diphosphate [RHEA:25424]
  IMP + diphosphate = hypoxanthine + 5-phospho-alpha-D-ribose 1-diphosphate [RHEA:17973]
